Fatty acid activation in Sporomusa sphaeroides DSM 2875
Subsystem of EMBL GEMs Sporomusa sphaeroides DSM 2875, a genome-scale metabolic model of Sporomusa sphaeroides DSM 2875. It holds 5 reactions and 2 genes.
The model file names no subsystems; reactions are grouped by the subsystem or pathway that their identifiers have in BiGG, VMH, KEGG or MetaCyc, so a group may be only a fragment of its pathway.

reaction | equation | compartment | EC | gene rule | PMID
Fatty acid  CoA ligase  hexadecanoate | ATP + Coenzyme A + Hexadecanoate (n-C16:0) => AMP + Palmitoyl-CoA (n-C16:0CoA) + Diphosphate | cytosol | 6.2.1.3 | SPSPH_RS03955 [WP_075753437_1] or SPSPH_RS06345 [WP_075754274_1] | -
Fatty acid  CoA ligase  hexadecenoate | ATP + Coenzyme A + Hexadecenoate (n-C16:1) => AMP + Hexadecenoyl-CoA (n-C16:1CoA) + Diphosphate | cytosol | - | SPSPH_RS03955 [WP_075753437_1] or SPSPH_RS06345 [WP_075754274_1] | -
Fatty acid  CoA ligase  octadecanoate | ATP + Coenzyme A + Octadecanoate (n-C18:0) => AMP + Diphosphate + Stearoyl-CoA (n-C18:0CoA) | cytosol | 6.2.1.3 | SPSPH_RS03955 [WP_075753437_1] | -
Fatty acid  CoA ligase  octadecenoate | ATP + Coenzyme A + Octadecenoate (n-C18:1) => AMP + Octadecenoyl-CoA (n-C18:1CoA) + Diphosphate | cytosol | - | SPSPH_RS03955 [WP_075753437_1] or SPSPH_RS06345 [WP_075754274_1] | -
Fatty-acid--CoA ligase (octanoate) | ATP + Coenzyme A + Octanoate (n-C8:0) => AMP + Octanoyl-CoA (n-C8:0CoA) + Diphosphate | cytosol | 6.2.1.3 | SPSPH_RS03955 [WP_075753437_1] | -

Genes: SPSPH_RS03955, SPSPH_RS06345